(R)-pantothenate biosynthesis in Planococcus halotolerans

Class: Cofactor biosynthesis. Proteins placed by automatic annotation (unreviewed entries).

Sub-pathway: (R)-pantoate from 3-methyl-2-oxobutanoate
Step 1 of 2: 3-methyl-2-oxobutanoate hydroxymethyltransferase (EC 2.1.2.11). Genes: panB (DP120_03885, A0A365L7R1)
  (6R)-5,10-methylene-5,6,7,8-tetrahydrofolate + 3-methyl-2-oxobutanoate + H2O = 2-dehydropantoate + (6S)-5,6,7,8-tetrahydrofolate [RHEA:11824]
Step 2 of 2: 2-dehydropantoate 2-reductase (EC 1.1.1.169). Genes: DP120_13445 (A0A365KQH4), DP120_07085 (A0A365L1Q7)
  (R)-pantoate + NADP(+) = 2-dehydropantoate + NADPH + H(+) [RHEA:16233]

Sub-pathway: beta-alanine from L-aspartate
Step 1 of 1: aspartate 1-decarboxylase (EC 4.1.1.11). Genes: panD (DP120_05570, A0A365L1L3)
  L-aspartate + H(+) = beta-alanine + CO2 [RHEA:19497]

Sub-pathway: (R)-pantothenate from (R)-pantoate and beta-alanine
Step 1 of 1: pantoate--beta-alanine ligase (AMP-forming) (EC 6.3.2.1). Genes: panC (DP120_05575, A0A365L0Z4)
  (R)-pantoate + beta-alanine + ATP = (R)-pantothenate + AMP + diphosphate + H(+) [RHEA:10912]
